Pathway: Starch and sucrose metabolism - Hydrogenovibrio crunogenus
KEGG pathway tcx00500
Organism: Hydrogenovibrio crunogenus (Prokaryotes > Bacteria > other Gammaproteobacteria > Hydrogenovibrio)
The steps and any description are KEGG's general ones. This genome's genes are matched to them by orthology.
Only part of this genome's gene assignments is listed here.
Class: Metabolism > Carbohydrate metabolism

[Glycogen biosynthesis, glucose-1P => glycogen/starch (module M00854, complete in this genome)]
1) D-Glucose 1-phosphate => UDP-glucose. UTP + D-Glucose 1-phosphate <=> Diphosphate + UDP-glucose (R00289, EC 2.7.7.9). Catalysed by UTP--glucose-1-phosphate uridylyltransferase: Tcr_0607.
2) UDP-glucose => Amylose. Reaction R00292.
3) From the substrate of step 1: D-Glucose 1-phosphate => ADP-glucose. ATP + D-Glucose 1-phosphate <=> Diphosphate + ADP-glucose (R00948, EC 2.7.7.27). Catalysed by glucose-1-phosphate adenylyltransferase: Tcr_0508.
4) ADP-glucose => Amylose. ADP-glucose + Amylose <=> ADP + Amylose (R02421, EC 2.4.1.21). Catalysed by starch synthase: Tcr_0512.
5) Amylose <=> Starch (R02110, EC 2.4.1.18). Catalysed by 1,4-alpha-glucan branching enzyme: Tcr_0511.

[Glycogen degradation, glycogen => glucose-6P (module M00855, partly present)]
1) Starch => D-Glucose 1-phosphate. Starch + Orthophosphate <=> Amylose + D-Glucose 1-phosphate (R02111, EC 2.4.1.1). Catalysed by glycogen phosphorylase: Tcr_0513; 4-alpha-glucanotransferase: Tcr_0510.
2) D-Glucose 1-phosphate <=> D-Glucose 6-phosphate (R08639, EC 5.4.2.2). Catalysed by phosphoglucomutase: Tcr_2017; phosphomannomutase / phosphoglucomutase: Tcr_1677, Tcr_1905.

[Further reactions]
  D-Glucose 1-phosphate => CDP-glucose. CTP + D-Glucose 1-phosphate <=> Diphosphate + CDP-glucose (R00956, EC 2.7.7.33). Catalysed by glucose-1-phosphate cytidylyltransferase: Tcr_1690.
  D-Glucose => D-Glucose 6-phosphate. ATP + D-Glucose <=> ADP + D-Glucose 6-phosphate (R00299, EC 2.7.1.2). Catalysed by glucokinase: Tcr_0507.
  D-Glucose 6-phosphate <=> D-Fructose 6-phosphate (R00771, EC 5.3.1.9). Catalysed by glucose-6-phosphate isomerase: Tcr_0608.
  Maltose => D-Glucose + Amylose. Amylose + n D-Glucose <=> n Maltose (R05196, EC 2.4.1.25). Catalysed by 4-alpha-glucanotransferase: Tcr_0510.
  UDP-glucose => Sucrose 6'-phosphate. UDP-glucose + D-Fructose 6-phosphate <=> UDP + Sucrose 6'-phosphate (R00766, EC 2.4.1.14). Catalysed by sucrose-phosphate synthase: Tcr_1794.
  Sucrose 6'-phosphate => Sucrose. Sucrose 6'-phosphate + H2O <=> Sucrose + Orthophosphate (R00805, EC 3.1.3.24). Catalysed by sucrose-6-phosphatase: Tcr_1795.
  D-Fructose => D-Fructose 6-phosphate. ATP + D-Fructose <=> ADP + D-Fructose 6-phosphate (R00760, EC 2.7.1.4). Catalysed by fructokinase: Tcr_0885, Tcr_1796.
  Sucrose => D-Fructose + Amylose. Sucrose + Amylose <=> D-Fructose + Amylose (R01823, EC 2.4.1.4). Catalysed by amylosucrase: Tcr_1797.

[Modules complete in this genome]
  Glycogen biosynthesis, glucose-1P => glycogen/starch (M00854)
